Organism: Malus domestica
Source: MapMan bin assignment (PLAZA 5.0)

Genes assigned to this bin (5):
MD09G1293300, MD10G1028000, MD13G1094800, MD16G1095800, MD17G1280900

MapMan bin: Protein biosynthesis > ribosome biogenesis > small ribosomal subunit (SSU) > SSU proteome > component RPS27a
Identifier: 17.1.3.1.29
Parent bin: Protein biosynthesis > ribosome biogenesis > small ribosomal subunit (SSU) > SSU proteome
